L-histidine biosynthesis in Leptospira broomii serovar Hurstbridge str. 5399

Class: Amino-acid biosynthesis. Proteins placed by automatic annotation (unreviewed entries).

Sub-pathway: L-histidine from 5-phospho-alpha-D-ribose 1-diphosphate
Step 1 of 9: ATP phosphoribosyltransferase (EC 2.4.2.17). Genes: hisG (LEP1GSC050_2231, T0F9Y5)
  1-(5-phospho-beta-D-ribosyl)-ATP + diphosphate = 5-phospho-alpha-D-ribose 1-diphosphate + ATP [RHEA:18473]
Step 2 of 9: phosphoribosyl-ATP diphosphatase (EC 3.6.1.31). Genes: hisE (LEP1GSC050_4274, T0GCR2)
  1-(5-phospho-beta-D-ribosyl)-ATP + H2O = 1-(5-phospho-beta-D-ribosyl)-5'-AMP + diphosphate + H(+) [RHEA:22828]
Step 3 of 9: phosphoribosyl-AMP cyclohydrolase (EC 3.5.4.19). Genes: hisI (LEP1GSC050_3786, T0FDM5)
  1-(5-phospho-beta-D-ribosyl)-5'-AMP + H2O = 1-(5-phospho-beta-D-ribosyl)-5-[(5-phospho-beta-D-ribosylamino)methylideneamino]imidazole-4-carboxamide [RHEA:20049]
Step 4 of 9: 1-(5-phosphoribosyl)-5-[(5-phosphoribosylamino)methylideneamino]imidazole-4-carboxamide isomerase (EC 5.3.1.16). Genes: hisA (LEP1GSC050_3432, T0FCB7)
  1-(5-phospho-beta-D-ribosyl)-5-[(5-phospho-beta-D-ribosylamino)methylideneamino]imidazole-4-carboxamide = 5-[(5-phospho-1-deoxy-D-ribulos-1-ylimino)methylamino]-1-(5-phospho-beta-D-ribosyl)imidazole-4-carboxamide [RHEA:15469]
Step 5 of 9: imidazole glycerol-phosphate synthase (EC 4.3.2.10). Genes: LEP1GSC050_0878 (T0FGE3), hisF (LEP1GSC050_1577, T0GA75)
  5-[(5-phospho-1-deoxy-D-ribulos-1-ylimino)methylamino]-1-(5-phospho-beta-D-ribosyl)imidazole-4-carboxamide + L-glutamine = D-erythro-1-(imidazol-4-yl)glycerol 3-phosphate + 5-amino-1-(5-phospho-beta-D-ribosyl)imidazole-4-carboxamide + L-glutamate + H(+) [RHEA:24793]
Step 5 of 9: imidazole glycerol-phosphate synthase (EC 4.3.2.10); glutaminase (EC 3.5.1.2). Genes: hisH_2 (LEP1GSC050_3431, T0F329), hisH_1 (LEP1GSC050_0877, T0GPI9)
  5-[(5-phospho-1-deoxy-D-ribulos-1-ylimino)methylamino]-1-(5-phospho-beta-D-ribosyl)imidazole-4-carboxamide + L-glutamine = D-erythro-1-(imidazol-4-yl)glycerol 3-phosphate + 5-amino-1-(5-phospho-beta-D-ribosyl)imidazole-4-carboxamide + L-glutamate + H(+) [RHEA:24793]
  L-glutamine + H2O = L-glutamate + NH4(+) [RHEA:15889]
Step 6 of 9: imidazoleglycerol-phosphate dehydratase (EC 4.2.1.19). Genes: hisB (LEP1GSC050_3430, T0GLA7)
  D-erythro-1-(imidazol-4-yl)glycerol 3-phosphate = 3-(imidazol-4-yl)-2-oxopropyl phosphate + H2O [RHEA:11040]
Step 7 of 9: histidinol-phosphate transaminase (EC 2.6.1.9). Genes: hisC (LEP1GSC050_2172, T0F990)
  L-histidinol phosphate + 2-oxoglutarate = 3-(imidazol-4-yl)-2-oxopropyl phosphate + L-glutamate [RHEA:23744]
Step 9 of 9: histidinol dehydrogenase (EC 1.1.1.23). Genes: hisD (LEP1GSC050_1586, T0F7Y3)
  L-histidinol + 2 NAD(+) + H2O = L-histidine + 2 NADH + 3 H(+) [RHEA:20641]
